L-methionine biosynthesis via de novo pathway in Sphingobacterium psychroaquaticum

Class: Amino-acid biosynthesis. Proteins placed by automatic annotation (unreviewed entries).

Sub-pathway: L-homocysteine from O-succinyl-L-homoserine
Step 1 of 1. Genes: metZ (SAMN05660862_2880, A0A1X7KHE7)
  O-succinyl-L-homoserine + hydrogen sulfide = L-homocysteine + succinate [RHEA:27826]

Sub-pathway: L-homoserine from L-aspartate
Step 1 of 3: aspartate kinase (EC 2.7.2.4). Genes: SAMN05660862_1097 (A0A1X7IQ82), SAMN05660862_2201 (A0A1X7JTC5)
  L-aspartate + ATP = 4-phospho-L-aspartate + ADP [RHEA:23776]
Step 1 of 3: aspartate kinase (EC 2.7.2.4); homoserine dehydrogenase (EC 1.1.1.3). Genes: SAMN05660862_3596 (A0A1X7L4N8)
  L-aspartate + ATP = 4-phospho-L-aspartate + ADP [RHEA:23776]
  L-homoserine + NAD(+) = L-aspartate 4-semialdehyde + NADH + H(+) [RHEA:15757]
  L-homoserine + NADP(+) = L-aspartate 4-semialdehyde + NADPH + H(+) [RHEA:15761]
Step 2 of 3: aspartate-semialdehyde dehydrogenase (EC 1.2.1.11). Genes: asd (SAMN05660862_3310, A0A1X7L017)
  L-aspartate 4-semialdehyde + phosphate + NADP(+) = 4-phospho-L-aspartate + NADPH + H(+) [RHEA:24284]
Step 3 of 3: homoserine dehydrogenase (EC 1.1.1.3). Genes: SAMN05660862_1940 (A0A1X7JNK1)
  L-homoserine + NADP(+) = L-aspartate 4-semialdehyde + NADPH + H(+) [RHEA:15761]

Sub-pathway: L-methionine from L-homocysteine (MetE route)
Step 1 of 1: 5-methyltetrahydropteroyltriglutamate--homocysteine S-methyltransferase (EC 2.1.1.14). Genes: metE (SAMN05660862_3514, A0A1X7L2B1)
  5-methyltetrahydropteroyltri-L-glutamate + L-homocysteine = tetrahydropteroyltri-L-glutamate + L-methionine [RHEA:21196]

Sub-pathway: O-acetyl-L-homoserine from L-homoserine
Step 1 of 1: homoserine O-acetyltransferase (EC 2.3.1.31). Genes: metXA (SAMN05660862_1941, A0A1X7JNW8)
  L-homoserine + acetyl-CoA = O-acetyl-L-homoserine + CoA [RHEA:13701]
